Type V secretion system in Asaia bogorensis NBRC 16594

Genome GCF_001547995.1 (Alphaproteobacteria); 2 of 4 orthologous groups present.

- FhaC, Two-partner (type Vb) secretion system  protein, HlyB/FhaC/ShlB/HecB family (COG2831): Asbog_RS06915 (WP_062164570.1, 586 aa), Asbog_RS12160 (WP_062165331.1, 604 aa)
- TamB, Autotransporter translocation and assembly protein TamB (COG2911): Asbog_RS08160 (WP_062164759.1, 1382 aa)
Not found in this genome: Hia (COG5295), EstA (COG5571)
